Lipid metabolism > lipid degradation > fatty acid degradation > auxiliary degradation activities
Trochodendron aralioides, MapMan bin assignment (PLAZA 5.0)

Identifier: 5.7.3.5
Parent bin: Lipid metabolism > lipid degradation > fatty acid degradation
Child terms with annotated genes: Lipid metabolism > lipid degradation > fatty acid degradation > auxiliary degradation activities > dodecenoyl-CoA isomerase (4); Lipid metabolism > lipid degradation > fatty acid degradation > auxiliary degradation activities > dienoyl-CoA isomerase (1); Lipid metabolism > lipid degradation > fatty acid degradation > auxiliary degradation activities > dienoyl-CoA reductase (2); Lipid metabolism > lipid degradation > fatty acid degradation > auxiliary degradation activities > acyl-CoA thioesterase (1)

Lipid metabolism > lipid degradation > fatty acid degradation > auxiliary degradation activities > dodecenoyl-CoA isomerase (4):
- TAR486G0003
- TAR486G0005
- TAR624G0040
- TAR633G1763

Lipid metabolism > lipid degradation > fatty acid degradation > auxiliary degradation activities > dienoyl-CoA isomerase (1):
- TAR374G0112

Lipid metabolism > lipid degradation > fatty acid degradation > auxiliary degradation activities > dienoyl-CoA reductase (2):
TAR626G0906, TAR624G0253

Lipid metabolism > lipid degradation > fatty acid degradation > auxiliary degradation activities > acyl-CoA thioesterase (1):
- TAR371G0378
